# Valine, leucine and isoleucine biosynthesis - Rhizobium rhododendri
KEGG pathway rrho00290
Organism: Rhizobium rhododendri (Prokaryotes > Bacteria > Alphaproteobacteria > Rhizobium)
Derived from the reference map by orthology, which does not show that the pathway is active here.
Only part of this genome's gene assignments is listed here.
Class: Metabolism > Amino acid metabolism

[Valine/isoleucine biosynthesis, pyruvate => valine / 2-oxobutanoate => isoleucine (module M00019, complete in this genome)]
Step 1: Pyruvate => (S)-2-Acetolactate. (S)-2-Acetolactate + CO2 <=> 2 Pyruvate (R00226, EC 2.2.1.6). Catalysed by acetolactate synthase I/II/III large subunit: PR018_08760, PR018_09225; acetolactate synthase I/III small subunit: ilvN (PR018_08755).
Step 2: (S)-2-Acetolactate <=> 3-Hydroxy-3-methyl-2-oxobutanoic acid (R05071, EC 1.1.1.86). Catalysed by ketol-acid reductoisomerase: ilvC (PR018_08685).
Step 3: 3-Hydroxy-3-methyl-2-oxobutanoic acid <=> (R)-2,3-Dihydroxy-3-methylbutanoate. (R)-2,3-Dihydroxy-3-methylbutanoate + NADP+ <=> 3-Hydroxy-3-methyl-2-oxobutanoic acid + NADPH + H+ (R04440, EC 1.1.1.86). Catalysed by ketol-acid reductoisomerase: ilvC.
Alternative to steps 2-3: (S)-2-Acetolactate => (R)-2,3-Dihydroxy-3-methylbutanoate. (R)-2,3-Dihydroxy-3-methylbutanoate + NADP+ <=> (S)-2-Acetolactate + NADPH + H+ (R04439, EC 1.1.1.86). Catalysed by ketol-acid reductoisomerase: ilvC.
Step 4: (R)-2,3-Dihydroxy-3-methylbutanoate => 3-Methyl-2-oxobutanoic acid. (R)-2,3-Dihydroxy-3-methylbutanoate <=> 3-Methyl-2-oxobutanoic acid + H2O (R04441, EC 4.2.1.9). Catalysed by dihydroxy-acid dehydratase: ilvD (PR018_05660).
Step 5: 3-Methyl-2-oxobutanoic acid => L-Valine. L-Valine + 2-Oxoglutarate <=> 3-Methyl-2-oxobutanoic acid + L-Glutamate (R01214, EC 2.6.1.42). Catalysed by branched-chain amino acid aminotransferase: PR018_02955, PR018_09545.
Step 6: New starting compound: 2-Oxobutanoate => (S)-2-Aceto-2-hydroxybutanoate. Pyruvate + 2-Oxobutanoate <=> (S)-2-Aceto-2-hydroxybutanoate + CO2 (R08648, EC 2.2.1.6). Catalysed by acetolactate synthase I/II/III large subunit: PR018_08760, PR018_09225; acetolactate synthase I/III small subunit: ilvN.
Step 7: (S)-2-Aceto-2-hydroxybutanoate <=> (R)-3-Hydroxy-3-methyl-2-oxopentanoate (R05069, EC 1.1.1.86). Catalysed by ketol-acid reductoisomerase: ilvC.
Step 8: (R)-3-Hydroxy-3-methyl-2-oxopentanoate <=> (R)-2,3-Dihydroxy-3-methylpentanoate. (R)-2,3-Dihydroxy-3-methylpentanoate + NADP+ <=> (R)-3-Hydroxy-3-methyl-2-oxopentanoate + NADPH + H+ (R05068, EC 1.1.1.86). Catalysed by ketol-acid reductoisomerase: ilvC.
Step 9: (R)-2,3-Dihydroxy-3-methylpentanoate => (S)-3-Methyl-2-oxopentanoic acid. (R)-2,3-Dihydroxy-3-methylpentanoate <=> (S)-3-Methyl-2-oxopentanoic acid + H2O (R05070, EC 4.2.1.9). Catalysed by dihydroxy-acid dehydratase: ilvD.
Step 10: (S)-3-Methyl-2-oxopentanoic acid => L-Isoleucine. L-Isoleucine + 2-Oxoglutarate <=> (S)-3-Methyl-2-oxopentanoic acid + L-Glutamate (R02199, EC 2.6.1.42). Catalysed by branched-chain amino acid aminotransferase: PR018_02955, PR018_09545.

[Leucine biosynthesis, 2-oxoisovalerate => 2-oxoisocaproate (module M00432, complete in this genome)]
Step 1: 3-Methyl-2-oxobutanoic acid + Acetyl-CoA => alpha-Isopropylmalate. alpha-Isopropylmalate + CoA <=> Acetyl-CoA + 3-Methyl-2-oxobutanoic acid + H2O (R01213, EC 2.3.3.13). Catalysed by 2-isopropylmalate synthase: cimA (PR018_03955), leuA (PR018_10090).
Step 2: alpha-Isopropylmalate <=> (2R,3S)-3-Isopropylmalate. alpha-Isopropylmalate <=> 2-Isopropylmaleate + H2O (R03968, EC 4.2.1.33). Catalysed by 3-isopropylmalate/(R)-2-methylmalate dehydratase large subunit: leuC (PR018_14725); 3-isopropylmalate/(R)-2-methylmalate dehydratase small subunit: leuD (PR018_15290). Then: (2R,3S)-3-Isopropylmalate <=> 2-Isopropylmaleate + H2O (R04001, EC 4.2.1.33). Catalysed by 3-isopropylmalate/(R)-2-methylmalate dehydratase large subunit: leuC; 3-isopropylmalate/(R)-2-methylmalate dehydratase small subunit: leuD.
Step 3: (2R,3S)-3-Isopropylmalate => 4-Methyl-2-oxopentanoate. (2R,3S)-3-Isopropylmalate + NAD+ <=> (2S)-2-Isopropyl-3-oxosuccinate + NADH + H+ (R04426, EC 1.1.1.85). Catalysed by 3-isopropylmalate dehydrogenase: leuB (PR018_15550). Then: 4-Methyl-2-oxopentanoate + CO2 <=> (2S)-2-Isopropyl-3-oxosuccinate (R01652). Non-enzymatic.

[Isoleucine biosynthesis, pyruvate => 2-oxobutanoate (module M00535, partly present)]
Step 1: Pyruvate => (R)-2-Methylmalate. Reaction R07399.
Step 2: (R)-2-Methylmalate => 2-Methylmaleate. (R)-2-Methylmalate <=> 2-Methylmaleate + H2O (R03896, EC 4.2.1.35). Catalysed by 3-isopropylmalate/(R)-2-methylmalate dehydratase large subunit: leuC; 3-isopropylmalate/(R)-2-methylmalate dehydratase small subunit: leuD.
Step 3: 2-Methylmaleate => D-erythro-3-Methylmalate. 2-Methylmaleate + H2O <=> D-erythro-3-Methylmalate (R03898, EC 4.2.1.35). Catalysed by 3-isopropylmalate/(R)-2-methylmalate dehydratase large subunit: leuC; 3-isopropylmalate/(R)-2-methylmalate dehydratase small subunit: leuD.
Step 4: D-erythro-3-Methylmalate => 2-Oxobutanoate. 2-Oxobutanoate + CO2 + NADH + H+ <=> D-erythro-3-Methylmalate + NAD+ (R00994, EC 1.1.1.85). Catalysed by 3-isopropylmalate dehydrogenase: leuB.

[Further reactions]
L-Threonine => 2-Oxobutanoate. L-Threonine <=> 2-Oxobutanoate + Ammonia (R00996, EC 4.3.1.19). Catalysed by threonine dehydratase: ilvA (PR018_05770), PR018_11810.
L-Leucine <=> 4-Methyl-2-oxopentanoate. L-Leucine + 2-Oxoglutarate <=> 4-Methyl-2-oxopentanoate + L-Glutamate (R01090, EC 2.6.1.42). Catalysed by branched-chain amino acid aminotransferase: PR018_02955, PR018_09545.

[Modules complete in this genome]
Valine/isoleucine biosynthesis, pyruvate => valine / 2-oxobutanoate => isoleucine (M00019)
Isoleucine biosynthesis, threonine => 2-oxobutanoate => isoleucine (M00570)
Leucine biosynthesis, 2-oxoisovalerate => 2-oxoisocaproate (M00432)
